# Protein translocation > endoplasmic reticulum > GET post-translational insertion system > component GET1

Organism: Lactuca sativa
Source: MapMan bin assignment (PLAZA 5.0)

Genes assigned to this bin (2):
- Lsat_1_v5_gn_3_68061
- Lsat_1_v5_gn_8_112021

Identifier: 23.3.2.2
Parent bin: Protein translocation > endoplasmic reticulum > GET post-translational insertion system
